Isopentenyl diphosphate biosynthesis via DXP pathway in Rotaria sordida

Class: Isoprenoid biosynthesis. Proteins placed by automatic annotation (unreviewed entries).

Sub-pathway: isopentenyl diphosphate from 1-deoxy-D-xylulose 5-phosphate
Step 4 of 6: 2-C-methyl-D-erythritol 2,4-cyclodiphosphate synthase (EC 4.6.1.12). Genes: JXQ802_LOCUS18594 (A0A814BS75), JXQ802_LOCUS19207 (A0A814P683)
  4-CDP-2-C-methyl-D-erythritol 2-phosphate = 2-C-methyl-D-erythritol 2,4-cyclic diphosphate + CMP [RHEA:23864]
